Organism: Beta vulgaris subsp. vulgaris
Source: MapMan bin assignment (MapMan store resource 534)

Genes assigned to this bin (3):
- bv2_027040_efwp
- bv3_050450_rjyg
- bv3_050460_zzqy

MapMan bin: Lipid metabolism > phytosterol metabolism > plant sterol pathway > delta7-sterol C-5 desaturase
Identifier: 5.5.1.5
Parent bin: Lipid metabolism > phytosterol metabolism > plant sterol pathway
